# Cytoskeleton organisation > microfilament network > actin polymerisation > Arp2/3 actin polymerization initiation complex > component ArpC5

Organism: Vaccinium macrocarpon
Source: MapMan bin assignment (PLAZA 5.0)

Genes assigned to this bin (1):
- vmacro13485

Identifier: 20.2.2.1.7
Parent bin: Cytoskeleton organisation > microfilament network > actin polymerisation > Arp2/3 actin polymerization initiation complex
